Organism: Chondrus crispus

Inferred computationally, by protein orthology, from the curated rice pathway; names of forms and residue numbers follow that pathway's proteins.

Steps, following the curated links (steps without a link are placed after those that make their inputs):

Step 1. Conversion of ureidoglycine to ureidoglycolate
Equation: S-ureidoglycine [endoplasmic reticulum lumen] + H2O => S-(-)-Ureidoglycolate [endoplasmic reticulum lumen] + NH4+ [endoplasmic reticulum lumen]
Catalysed by: CHC_T00005584001 [endoplasmic reticulum lumen], ureidoglycine aminohydrolase activity (EC 3.5.3.26)
Where:
  S-ureidoglycine = (S)-2-ureidoglycine zwitterion
  S-(-)-Ureidoglycolate = (-)-ureidoglycolic acid
Next: step 2

Step 2. Conversion of ureidoglycolate to glyoxylate
Equation: H2O + S-(-)-Ureidoglycolate [endoplasmic reticulum lumen] => glyoxylate [endoplasmic reticulum lumen] + CO2 [endoplasmic reticulum lumen] + NH4+ [endoplasmic reticulum lumen]
Catalysed by: CHC_T00000417001 [endoplasmic reticulum lumen], ureidoglycolate hydrolase activity (EC 3.5.1.116)
Where:
  glyoxylate = glyoxylic acid

Step 3. Conversion of glycerate to 3-phosphoglycerate
Equation: D-glycerate + ATP => ADP + 3PG
Compartment: plastid stroma
Catalysed by: CHC_T00002505001 [chloroplast], glycerate kinase activity (EC 2.7.1.31)
Where:
  D-glycerate = D-glyceric acid
  3PG = 3-phosphonato-D-glycerate(3-)

Genes (3): CHC_T00000417001, CHC_T00002505001, CHC_T00005584001

Name of the pathway: Allantoin degradation
Plant Reactome R-CCR-1119502; GO: allantoin catabolic process (GO:0000256)

Parent pathway: Amine and polyamine biosynthesis